MapMan bin: Solute transport > carrier-mediated transport > DMT superfamily > solute transporter (TPPT)
Species: Oryza sativa Kitaake
Database: MapMan bin assignment (PLAZA 5.0)
Identifier: 24.2.1.7
Parent bin: Solute transport > carrier-mediated transport > DMT superfamily

Genes assigned to this bin (7):
OsKitaake05g178500 OsKitaake08g233500 OsKitaake04g284700 OsKitaake06g255800 OsKitaake09g162400 OsKitaake05g104200 OsKitaake05g178600
